EMBL GEMs Spirosoma radiotolerans DG5A: Exchange and demand reactions
Organism: Spirosoma radiotolerans DG5A
168 reactions.

Boundary reactions, extracellular space, both ways: D-Glucose; H2O; H+; 2-Phosphoglycolate; 3,4-Dihydroxybenzoate; L-Leucine; 3 Hydroxyphenylacetic acid; 3-Oxoadipate; 4-Hydroxybenzaldehyde; 4-Hydroxybenzoate; Chloride; 5-Dehydro-D-gluconate; 5-Methylthio-D-ribose; Dextrin; L-Arabinose; Acetaldehyde; Acetate; N-Acetylneuraminate; Phosphate; Adenosine; Ammonium; Adenine; Acetamide; 2-Oxoglutarate; L-Malate; D-Alanyl-D-alanine; L-Cysteine; L-Arginine; Cys-Gly; Maltose; Amylose (n=300 repeat units, alpha-1,4-glc); D Arabinose; Fe3+; Ornithine; L-Aspartate; Arsenite; Arsenate; Potassium; L-Proline; Cellobiose; Methanol; R R 2 3 Butanediol; Butanesulfonate; Butanesulfonate; Butyrate (n-C4:0); Benzoate; Calcium; Cellulose (n=4 repeating units); Choline sulfate; Citrate; Magnesium; Mn2+; Co2+; Zinc; Succinate; Formate; Oxalate; CO2; Core oligosaccharide lipid A; Cu2+; O2; L-Glutamate; Cytidine; Diacetyl; Deoxyadenosine; Decanoate (n-C10:0); Deoxycytidine; D-Lactate; Deoxyribose; Deoxyuridine; Celluose (n=500 repeating units, beta-1,4 glc); D-Galacturonate; Ethanolamine; Ethanesulfonate; Ethanesulfonate; Ethanol; H2; Fe2+; Enterochelin; Fe-enterobactin; L-Fucose; Fumarate; Sn-Glycero-3-phosphoethanolamine; D-Galactose; L-Galactonate; D-Galactonate; Reduced glutathione; D-Gluconate; D Gluconate; D-Glucuronate; Beta-1,3/1,4-glucan (Barley, n=1500, Glc beta1->3,4 Glc); Beta-1,3/1,4-glucan (Barley, n=6, Glc beta1->3,4 Glc); Beta-1,3/1,4-glucan (Barley, n=4, Glc beta1->3,4 Glc); D-Glyceraldehyde; Glycine betaine; Glycolate; Glycogen (n=1500 repeat units) (glc alpha 1,4/6 glc); Glycerol; 4-Amino-4-deoxy-L-arabinose modified core oligosaccharide lipid A (G. metallireducens, variant 1); 4-Amino-4-deoxy-L-arabinose modified core oligosaccharide lipid A (G. metallireducens, variant 2); Guanine; Hydrogen sulfide; Hexanesulfonate; 4-Hydroxyphenylacetate; Hypoxanthine; Taurine; Isobutyrate; Isocitrate; L-Idonate; L-Isoleucine; Indole; Myo-Inositol; Isethionic acid; Isethionate; KDO(2)-lipid IV(A); Alpha L Arabinan; Lactose; L-alanine-D-glutamate; L-alanine-L-glutamate; KDO(2)-lipid (A); L-Lactate; Laminaribiose; Laminarin (n=30 repeat units, beta -1,3 glc); L-Lyxose; Maltoheptaose; Maltohexaose; Undecaprenyl diphosphate; Methanesulfonate; Nitrite; Nitrate; Nitric oxide; Uridine; (O16 antigen)x4 core oligosaccharide lipid A; Octanoate (n-C8:0); Phenylacetic acid; Propionate (n-C3:0); Putrescine; Pyruvate; Sulfate; Urate; L-Valine; Raffinose; Ribitol; Spermidine; D-Ribose; L-Rhamnose; Salmochelin-S4; D-Sorbitol; Shikimate; Sulfite.

Boundary reactions, extracellular space, both ways: Sulfur; Sulfoacetate; Sulfoacetate; Thiamin; Thymidine; Toluene; Trehalose; Thiosulfate; Undecaprenyl phosphate; Vanillin; Xylan (12 backbone units, 3 glcur side chain); Xylan (4 backbone units, 1 glcur side chain); Xylan (8 backbone units, 2 glcur side chain); D-Xylose.

Boundary reactions, cytosol, leaves the system: 5'-deoxyribose; Heme O; Lipoate (protein bound); Siroheme.